Regulon: AALP_AA6G104800 targets
Species: Arabis alpina
Database: PlantRegMap
Method: promoter scan with the factor's binding motif, no further support

Genes with the motif in their promoter (210):
AALP_AA3G359700, AALP_AA2G046600, AALP_AA7G087700, AALP_AA2G007200, AALP_AA1G052200, AALP_AA8G467200, AALP_AA8G324500, AALP_AA7G231000, AALP_AA8G120000, AALP_AA8G022500, AALP_AA3G039200, AALP_AA4G247300, AALP_AA2G173700, AALP_AA4G006300, AALP_AA8G184200, AALP_AA5G158000, AALP_AAs61463U000100, AALP_AA8G289200, AALP_AA1G211600, AALP_AA1G333400, AALP_AA2G217100, AALP_AA2G177500, AALP_AA3G059700, AALP_AA5G141200, AALP_AA7G237400,
AALP_AA1G016500, AALP_AA2G004600, AALP_AA8G129900, AALP_AAs64157U000200, AALP_AA4G219200, AALP_AA1G229900, AALP_AA2G032900, AALP_AA1G275000, AALP_AA6G076500, AALP_AA3G136400, AALP_AA4G018000, AALP_AA1G228800, AALP_AA6G016200, AALP_AA7G273300, AALP_AA5G198800, AALP_AA8G395800, AALP_AA3G332800, AALP_AA3G202600, AALP_AA7G051500, AALP_AA7G014400, AALP_AA1G338700, AALP_AA3G102200, AALP_AA5G001400, AALP_AA1G011700, AALP_AA3G259800,
AALP_AA6G317900, AALP_AA8G261900, AALP_AA3G250600, AALP_AA5G137100, AALP_AA5G214300, AALP_AA5G274700, AALP_AA5G047300, AALP_AA7G264400, AALP_AA4G167900, AALP_AA5G160100, AALP_AA6G255600, AALP_AA8G053100, AALP_AA5G266900, AALP_AA4G079000, AALP_AA1G140900, AALP_AA1G256900, AALP_AA4G044600, AALP_AA6G221100, AALP_AA5G017700, AALP_AA4G149400, AALP_AA4G052700, AALP_AA6G243500, AALP_AA5G089800, AALP_AA6G281700, AALP_AA5G058100,
AALP_AA8G417100, AALP_AA7G230000, AALP_AA4G007000, AALP_AA4G202300, AALP_AAs71260U000400, AALP_AA7G221400, AALP_AA5G130800, AALP_AA3G202700, AALP_AA7G244800, AALP_AA7G230100, AALP_AA6G311500, AALP_AA6G040800, AALP_AA1G256400, AALP_AA1G100000, AALP_AAs43858U000100, AALP_AA4G039500, AALP_AAs48907U000100, AALP_AAs71396U000200, AALP_AA1G095100, AALP_AA8G374300, AALP_AA8G434900, AALP_AA8G476200, AALP_AA4G152100, AALP_AA2G244200, AALP_AA6G248900,
AALP_AAs66306U000100, AALP_AAs70730U000100, AALP_AA7G244700, AALP_AA6G331500, AALP_AA4G156300, AALP_AA5G178800, AALP_AA8G328700, AALP_AA8G064200, AALP_AA6G325700, AALP_AA8G029100, AALP_AA8G244900, AALP_AA6G281300, AALP_AA1G093900, AALP_AA5G171800, AALP_AA3G075000, AALP_AA7G221000, AALP_AA4G091400, AALP_AAs59400U000200, AALP_AA4G039000, AALP_AA3G178500, AALP_AA3G061100, AALP_AA5G115000, AALP_AA1G202800, AALP_AA8G266500, AALP_AAs46545U000100,
AALP_AA4G083300, AALP_AA5G215400, AALP_AA3G214200, AALP_AA6G329500, AALP_AA6G168900, AALP_AA8G273600, AALP_AA3G128100, AALP_AA8G448600, AALP_AAs74839U000400, AALP_AA1G276300, AALP_AA8G011300, AALP_AA7G142500, AALP_AA5G184100, AALP_AA6G302100, AALP_AA4G061900, AALP_AA4G123800, AALP_AA2G157800, AALP_AA8G246500, AALP_AA2G246500, AALP_AA3G001600, AALP_AAs67887U000200, AALP_AA8G516100, AALP_AA2G162400, AALP_AA2G203300, AALP_AA1G238600,
AALP_AA5G283000, AALP_AA2G261400, AALP_AA2G226900, AALP_AA7G044000, AALP_AA5G240200, AALP_AA5G246300, AALP_AA3G277800, AALP_AA2G192500, AALP_AA7G272900, AALP_AA4G239700, AALP_AA3G366700, AALP_AA4G233900, AALP_AA5G083600, AALP_AA6G140500, AALP_AA4G200900, AALP_AA6G002700, AALP_AA1G199200, AALP_AA1G066900, AALP_AA4G216000, AALP_AA3G352300, AALP_AA4G169900, AALP_AA4G123000, AALP_AA1G123400, AALP_AA1G138900, AALP_AA1G189600,
AALP_AA6G089300, AALP_AA3G373000, AALP_AA1G020600, AALP_AA8G206300, AALP_AA5G147200, AALP_AA5G198900, AALP_AA3G347100, AALP_AA5G269700, AALP_AA1G323900, AALP_AA8G467800, AALP_AA3G195700, AALP_AA1G252900, AALP_AA5G214200, AALP_AA7G130500, AALP_AA5G133400, AALP_AA7G241600, AALP_AA2G104300, AALP_AA6G138900, AALP_AA1G090400, AALP_AA8G312200, AALP_AA7G083900, AALP_AA8G215400, AALP_AA8G381400, AALP_AA3G365600, AALP_AA1G059800,
AALP_AA1G068100, AALP_AA3G061600, AALP_AA6G112700, AALP_AA8G196700, AALP_AAs69602U000100, AALP_AA3G203300, AALP_AAs38924U000200, AALP_AA8G407400, AALP_AA8G159500, AALP_AA1G233300
